Organism: Paracoccus aestuariivivens. Proteins placed by automatic annotation (unreviewed entries).

Sub-pathway: dimethylallyl diphosphate from (2E)-4-hydroxy-3-methylbutenyl diphosphate
Step 1 of 1: 4-hydroxy-3-methylbut-2-enyl diphosphate reductase (EC 1.17.7.4). Genes: ispH (GL286_17540, A0A6L6JC09)
  dimethylallyl diphosphate + 2 oxidized [2Fe-2S]-[ferredoxin] + H2O = (2E)-4-hydroxy-3-methylbut-2-enyl diphosphate + 2 reduced [2Fe-2S]-[ferredoxin] + 2 H(+) [RHEA:24825]
  isopentenyl diphosphate + 2 oxidized [2Fe-2S]-[ferredoxin] + H2O = (2E)-4-hydroxy-3-methylbut-2-enyl diphosphate + 2 reduced [2Fe-2S]-[ferredoxin] + 2 H(+) [RHEA:24488]

Pathway: dimethylallyl diphosphate biosynthesis (isoprenoid biosynthesis) in Paracoccus aestuariivivens.
